A KEGG organism pathway
Organism: Gimesia benthica (Prokaryotes > Bacteria > Planctomycetota > Gimesia)
Projected from a reference pathway through KEGG orthologs, so not all of it need apply to this organism.

## Reactions
D-Glucose 1-phosphate => dTDP-glucose. dTTP + D-Glucose 1-phosphate <=> Diphosphate + dTDP-glucose (R02328, EC 2.7.7.24). Catalysed by glucose-1-phosphate thymidylyltransferase: rfbA (F1728_21915).
dTDP-glucose => dTDP-4-oxo-6-deoxy-D-glucose. dTDP-glucose <=> dTDP-4-oxo-6-deoxy-D-glucose + H2O (R06513, EC 4.2.1.46). Catalysed by dTDP-glucose 4,6-dehydratase: rfbB (F1728_02070).

Name of this pathway: Acarbose and validamycin biosynthesis - Gimesia benthica
KEGG pathway gim00525
Class: Metabolism > Biosynthesis of other secondary metabolites
